Tricarboxylic acid cycle in Thermoplasma acidophilum DSM 1728

Class: Carbohydrate metabolism. Proteins placed by automatic annotation (unreviewed entries).

Sub-pathway: isocitrate from oxaloacetate
Step 1 of 2: citrate synthase (unknown stereospecificity) (EC 2.3.3.16); citrate (Si)-synthase (EC 2.3.3.1). Genes: Ta0819 (Q9HJZ2)
  oxaloacetate + acetyl-CoA + H2O = citrate + CoA + H(+) [RHEA:16845]

Sub-pathway: succinate from succinyl-CoA (ligase route)
Step 1 of 1: succinate--CoA ligase (ADP-forming) (EC 6.2.1.5); succinate--CoA ligase (GDP-forming) (EC 6.2.1.4). Genes: sucD (Ta1331, Q9HIK8)
  succinate + ATP + CoA = succinyl-CoA + ADP + phosphate [RHEA:17661]
  GTP + succinate + CoA = succinyl-CoA + GDP + phosphate [RHEA:22120]
